Secondary metabolism > terpenoids > cycloartenol biosynthesis > squalene synthase
Oryza brachyantha, MapMan bin assignment (PLAZA 5.0)

Identifier: 9.1.5.1
Parent bin: Secondary metabolism > terpenoids > cycloartenol biosynthesis

Genes assigned to this bin (2):
- LOC102703113 (squalene synthase 1)
- OB07G14840
